Detoxification

Organism: Vigna radiata
Source: Plant Reactome R-VRA-9613003

Inferred computationally, by protein orthology, from the curated rice pathway; names of forms and residue numbers follow that pathway's proteins.

Part of: Metabolism and regulation
Sub-pathways:
- Reactive oxygen species (ROS) homeostasis

Participating genes (sub-pathways included) (12): LOC106752768, LOC106756347, LOC106756410, LOC106760800, LOC106770847, LOC106770881, LOC106772356, LOC106775087, LOC106775777, LOC106775899, LOC106777710, Vradi07g30930
Oryza sativa Japonica Group genes: CPK13, CPK5, RBOHE, RBOHF